Chloroalkane and chloroalkene degradation - Pseudocitrobacter corydidari
KEGG pathway psgc00625
Organism: Pseudocitrobacter corydidari (Prokaryotes > Bacteria > Enterobacteria > Pseudocitrobacter)
Projected from a reference pathway through KEGG orthologs, so not all of it need apply to this organism.
Class: Metabolism > Xenobiotics biodegradation and metabolism

[Reactions]
  trans-3-Chloro-2-propene-1-ol => trans-3-Chloroallyl aldehyde. trans-3-Chloro-2-propene-1-ol + NAD+ <=> trans-3-Chloroallyl aldehyde + NADH + H+ (R05233, EC 1.1.1.1). Catalysed by S-(hydroxymethyl)glutathione dehydrogenase / alcohol dehydrogenase: frmA (G163CM_13550); acetaldehyde dehydrogenase / alcohol dehydrogenase: adhE (G163CM_09460); alcohol dehydrogenase, propanol-preferring: adhP (G163CM_11740); alcohol dehydrogenase: adhB_1 (G163CM_36430), adhB_2 (G163CM_37400).
  cis-3-Chloro-2-propene-1-ol => cis-3-Chloroallyl aldehyde. cis-3-Chloro-2-propene-1-ol + NAD+ <=> cis-3-Chloroallyl aldehyde + NADH + H+ (R05234, EC 1.1.1.1). Catalysed by S-(hydroxymethyl)glutathione dehydrogenase / alcohol dehydrogenase: frmA; acetaldehyde dehydrogenase / alcohol dehydrogenase: adhE; alcohol dehydrogenase, propanol-preferring: adhP; alcohol dehydrogenase: adhB_1, adhB_2.
